inosine-5'-phosphate biosynthesis II

Organism: Zea mays Il14H
Source: MaizeGDB_E2P2_Il14H E2P2 pathway table (computationally predicted pathway/genome database)

Reaction steps:
1. 5-amino-1-(5-phospho-β-D-ribosyl)imidazole + CO2 <=> 2 H+ + 5-amino-1-(5-phospho-D-ribosyl)imidazole-4-carboxylate (EC 4.1.1.21; AIRCARBOXY-RXN)
   enzyme: phosphoribosylaminoimidazole carboxylase, encoded by Zm00028ab122880, Zm00028ab292390
2. ATP + 5-amino-1-(5-phospho-D-ribosyl)imidazole-4-carboxylate + L-aspartate => H+ + ADP + phosphate + 5'-phosphoribosyl-4-(N-succinocarboxamide)-5-aminoimidazole (EC 6.3.2.6; SAICARSYN-RXN)
   enzyme: phosphoribosylaminoimidazolesuccinocarboxamide synthase, encoded by Zm00028ab292350
3. 5'-phosphoribosyl-4-(N-succinocarboxamide)-5-aminoimidazole => fumarate + 5-amino-1-(5-phospho-D-ribosyl)imidazole-4-carboxamide (EC 4.3.2.2; AICARSYN-RXN)
   enzyme: adenylosuccinate lyase, encoded by Zm00028ab015270, Zm00028ab405890
4. an N10-formyltetrahydrofolate + 5-amino-1-(5-phospho-D-ribosyl)imidazole-4-carboxamide => a tetrahydrofolate + 5-formamido-1-(5-phospho-D-ribosyl)-imidazole-4-carboxamide (EC 2.1.2.3; AICARTRANSFORM-RXN)
   enzyme: phosphoribosylaminoimidazolecarboxamide formyltransferase, encoded by Zm00028ab071710, Zm00028ab424860
5. 5-formamido-1-(5-phospho-D-ribosyl)-imidazole-4-carboxamide => IMP + H2O (EC 3.5.4.10; IMPCYCLOHYDROLASE-RXN)
   enzyme: IMP cyclohydrolase, encoded by Zm00028ab071710, Zm00028ab424860

Genes (7): Zm00028ab122880, Zm00028ab292390, Zm00028ab292350, Zm00028ab015270, Zm00028ab405890, Zm00028ab071710, Zm00028ab424860

Identifier: PWY-6124
Synonyms: IMP biosynthesis II
Pathway class: Inosine-5'-phosphate Biosynthesis
Linked pathways: 5-amino-1-(5-phospho-β-D-ribosyl)imidazole -> 5-Aminoimidazole Ribonucleotide Biosynthesis
Evidence in the reference record: computational

Summary (from the reference record of this pathway):
Summary from MetaCyc: De novo biosynthesis of purines starts with the synthesis of IMP, which can be converted to all other purines. In the bacterium Escherichia coli IMP is synthesized from 5-amino-1-(5-phospho-β-D-ribosyl)imidazole in 6 steps (see inosine-5'-phosphate biosynthesis I). In eukaryotes the pathway consists of only 5 steps. The difference is in the first two steps, which are replaced in eukaryotes with a single reaction. The first 3 steps of this pathway are catalyzed in the yeast Saccharomyces cerevisiae by individual enzymes, while the last two steps are catalyzed by a single multifunctional enzyme|. Saccharomyces cerevisiae possesses two isozymes of the multifunctional enzyme, encoded by the ADE16 and ADE17 genes. While these isozymes are indistinguishable with respect to activity, cellular location and subunit structure, they do differ in expression levels, and Ade17 is the major isozyme, accounting for approximately 90% activity[PMID 10877846, 9143321].
